Dimethylallyl diphosphate biosynthesis in Caloramator fervidus

Class: Isoprenoid biosynthesis. Proteins placed by automatic annotation (unreviewed entries).

Sub-pathway: dimethylallyl diphosphate from (2E)-4-hydroxy-3-methylbutenyl diphosphate
Step 1 of 1: 4-hydroxy-3-methylbut-2-enyl diphosphate reductase (EC 1.17.7.4). Genes: ispH (SAMN05660865_00948, A0A1H5UN67)
  dimethylallyl diphosphate + 2 oxidized [2Fe-2S]-[ferredoxin] + H2O = (2E)-4-hydroxy-3-methylbut-2-enyl diphosphate + 2 reduced [2Fe-2S]-[ferredoxin] + 2 H(+) [RHEA:24825]
  isopentenyl diphosphate + 2 oxidized [2Fe-2S]-[ferredoxin] + H2O = (2E)-4-hydroxy-3-methylbut-2-enyl diphosphate + 2 reduced [2Fe-2S]-[ferredoxin] + 2 H(+) [RHEA:24488]
